Clusters of the STRING functional association network
Organism: Paraprevotella xylaniphila YIT 11841

Mixed, incl. Peptidase M56, and Negative regulation of RNA biosynthetic process: EGG56083.1, EGG56084.1, EGG56085.1, EGG56087.1, EGG56088.1, EGG56089.1
Mostly uncharacterized, incl. PD-(D/E)XK nuclease superfamily, and Phosphorus-oxygen lyase activity: EGG58182.1, EGG56297.1, EGG56298.1, EGG56299.1, EGG56300.1, EGG56301.1, EGG56302.1, EGG56303.1, EGG56304.1, dacA, EGG55855.1, EGG55857.1, EGG55859.1, EGG55860.1, EGG55177.1, EGG53689.1, EGG53690.1, EGG52894.1, EGG52496.1, EGG50448.1
Mostly uncharacterized, incl. Phosphorus-oxygen lyase activity, and Positive regulation of molecular function: EGG58182.1, dacA, EGG55855.1, EGG55857.1, EGG55859.1, EGG55860.1, EGG55177.1, EGG53689.1, EGG53690.1, EGG52894.1, EGG52496.1, EGG50448.1
Mixed, incl. Phosphorus-oxygen lyase activity, and Positive regulation of molecular function: dacA, EGG55857.1, EGG55859.1, EGG55860.1, EGG52496.1
Mixed, incl. PD-(D/E)XK nuclease superfamily, and UvrD/REP helicase N-terminal domain: EGG56297.1, EGG56298.1, EGG56299.1, EGG56300.1, EGG56301.1, EGG56302.1, EGG56303.1, EGG56304.1
Mixed, incl. Parallel beta-helix repeat, and Heme binding: EGG57481.1, EGG57482.1, EGG54167.1, EGG54168.1, EGG54169.1
Mixed, incl. Alginate O-acetyltransferase AlgI, and Biosynthesis of unsaturated fatty acids: EGG56326.1, EGG56327.1, EGG56328.1, EGG56329.1, EGG55227.1, EGG54835.1, EGG54836.1, murI, EGG54838.1, prmC
Mixed, incl. Methyltransferase small domain, and Alginate O-acetyltransferase AlgI: EGG54835.1, EGG54836.1, murI, EGG54838.1, prmC
SGNH hydrolase-type esterase domain, and Glycosyl hydrolases family 28: EGG56326.1, EGG56327.1, EGG56328.1, EGG56329.1, EGG55227.1
Mixed, incl. Von Willebrand factor, type A, and Aerotolerance-related protein BatD: EGG58164.1, EGG58165.1, EGG58167.1, EGG58168.1, EGG58169.1, EGG58170.1, EGG58171.1, EGG58172.1, EGG58173.1, EGG58174.1, EGG58175.1, EGG58176.1, EGG58177.1, EGG58178.1, rimO, EGG58181.1, uppP
Mixed, incl. Von Willebrand factor, type A, and Aerotolerance-related protein BatD: EGG58169.1, EGG58170.1, EGG58171.1, EGG58172.1, EGG58173.1, EGG58174.1, EGG58175.1, EGG58176.1, EGG58177.1, EGG58178.1, rimO, EGG58181.1
Aerotolerance-related protein BatD, and Aerotolerance regulator N-terminal: EGG58169.1, EGG58170.1, EGG58171.1, EGG58172.1, EGG58174.1
Phosphorelay signal transduction system, and Tetratricopeptide repeats: EGG58154.1, EGG57863.1, EGG57486.1, EGG57520.1, EGG57529.1, EGG57383.1, EGG57384.1, EGG57385.1, EGG57391.1, EGG57403.1, EGG57061.1, EGG57062.1, EGG56955.1, EGG56258.1, EGG56271.1, EGG56272.1, EGG56325.1, EGG56044.1, EGG55845.1, EGG55846.1, EGG55457.1, EGG55458.1, EGG55246.1, EGG54980.1, EGG54643.1, EGG54396.1, EGG54404.1, EGG54119.1, EGG52974.1, EGG52626.1, EGG52639.1, EGG52460.1, EGG52161.1, EGG51952.1, EGG51953.1, EGG51812.1, EGG51417.1, EGG51488.1, EGG51490.1, EGG51491.1, EGG51492.1, EGG51516.1, EGG51279.1, EGG51015.1, EGG50666.1, EGG50515.1, EGG50516.1, EGG50281.1, EGG50282.1, EGG50073.1, EGG49965.1, EGG49972.1, EGG49973.1, EGG49974.1
Phosphorelay signal transduction system, and RNA polymerase sigma factor 54 interaction domain: EGG58154.1, EGG57863.1, EGG57486.1, EGG57520.1, EGG57383.1, EGG57384.1, EGG57385.1, EGG57391.1, EGG57061.1, EGG57062.1, EGG56271.1, EGG56272.1, EGG55845.1, EGG55846.1, EGG55457.1, EGG55458.1, EGG55246.1, EGG54980.1, EGG54643.1, EGG54396.1, EGG52974.1, EGG52626.1, EGG52639.1, EGG52460.1, EGG52161.1, EGG51952.1, EGG51953.1, EGG51812.1, EGG51417.1, EGG51516.1, EGG51279.1, EGG51015.1, EGG50666.1, EGG50515.1, EGG50516.1, EGG50281.1, EGG50282.1, EGG50073.1, EGG49965.1, EGG49972.1, EGG49973.1, EGG49974.1
Peptidyl-histidine modification, and RNA polymerase sigma factor 54 interaction domain: EGG58154.1, EGG57863.1, EGG57486.1, EGG57520.1, EGG57061.1, EGG57062.1, EGG56271.1, EGG56272.1, EGG55845.1, EGG55846.1, EGG55457.1, EGG55458.1, EGG55246.1, EGG54980.1, EGG54643.1, EGG54396.1, EGG52974.1, EGG52626.1, EGG52639.1, EGG52460.1, EGG52161.1, EGG51952.1, EGG51953.1, EGG51812.1, EGG51417.1, EGG51516.1, EGG51279.1, EGG51015.1, EGG50666.1, EGG50281.1, EGG50282.1, EGG50073.1, EGG49965.1, EGG49972.1, EGG49973.1, EGG49974.1
Peptidyl-histidine modification, and OmpR/PhoB-type DNA-binding domain: EGG57863.1, EGG57486.1, EGG57520.1, EGG57061.1, EGG57062.1, EGG56271.1, EGG56272.1, EGG55845.1, EGG55846.1, EGG55457.1, EGG55458.1, EGG55246.1, EGG54980.1, EGG54643.1, EGG54396.1, EGG52626.1, EGG52460.1, EGG52161.1, EGG51952.1, EGG51953.1, EGG51417.1, EGG51516.1, EGG51279.1, EGG51015.1, EGG50666.1, EGG50281.1, EGG50282.1, EGG50073.1, EGG49965.1
WD40/YVTN repeat-like-containing domain superfamily, and HPT domain superfamily: EGG57863.1, EGG57520.1, EGG57061.1, EGG57062.1, EGG55457.1, EGG55458.1, EGG55246.1, EGG54980.1, EGG54643.1, EGG52626.1, EGG52460.1, EGG52161.1, EGG51952.1, EGG51953.1, EGG51417.1, EGG51516.1, EGG51279.1, EGG51015.1, EGG50666.1, EGG50073.1, EGG49965.1
WD40/YVTN repeat-like-containing domain superfamily: EGG57863.1, EGG57520.1, EGG57061.1, EGG57062.1, EGG55457.1, EGG55458.1, EGG55246.1, EGG54980.1, EGG54643.1, EGG52161.1, EGG51417.1, EGG51516.1, EGG51015.1, EGG50666.1, EGG50073.1, EGG49965.1
WD40/YVTN repeat-like-containing domain superfamily: EGG57863.1, EGG57061.1, EGG57062.1, EGG55457.1, EGG55458.1, EGG55246.1, EGG54643.1, EGG52161.1, EGG51516.1, EGG50666.1, EGG50073.1
Y_Y_Y domain, and HPT domain superfamily: EGG55457.1, EGG55458.1, EGG55246.1, EGG50666.1, EGG50073.1
Tetratricopeptide repeats, and dGTP catabolic process: EGG57529.1, EGG57403.1, EGG56955.1, EGG56258.1, EGG56325.1, EGG56044.1, EGG54404.1, EGG54119.1, EGG51488.1, EGG51490.1, EGG51491.1, EGG51492.1
Tetratricopeptide repeats: EGG57529.1, EGG57403.1, EGG56325.1, EGG56044.1, EGG54404.1
Mixed, incl. dGTP catabolic process, and Lipoprotein localization to membrane: EGG56258.1, EGG51488.1, EGG51490.1, EGG51491.1, EGG51492.1
P-type potassium transmembrane transporter activity: EGG58148.1, EGG58149.1, kdpC, kdpB, kdpA
Mixed, incl. Sigma-54 interaction domain, ATP-binding site 2, and Domain of unknown function DUF4982: EGG55244.1, EGG55245.1, EGG55247.1, EGG55248.1, EGG55249.1
Long-chain fatty acid metabolic process, and Butanol dehydrogenase-like: EGG57393.1, EGG57394.1, EGG57395.1, EGG57396.1, EGG51494.1
Mixed, incl. Putative beta-lactamase-inhibitor-like, PepSY-like, and Rhomboid-like superfamily: EGG52041.1, EGG52042.1, EGG52043.1, EGG52045.1, EGG52047.1, EGG52049.1, EGG52050.1, EGG52051.1, EGG52052.1, EGG51876.1
Mixed, incl. Oxidoreductase complex, and Transcriptional regulatory protein, C terminal: EGG52045.1, EGG52047.1, EGG52049.1, EGG52050.1, EGG52051.1
Mixed, incl. YqgF/RNase H-like domain, and Protein of unknown function DUF4738: EGG51268.1, EGG51269.1, EGG51270.1, EGG51271.1, EGG51272.1, EGG51273.1, EGG51274.1
Mostly uncharacterized, incl. Taxis, and Dipeptidase: EGG53926.1, EGG53927.1, EGG53928.1, EGG53929.1, EGG53930.1, EGG53931.1, EGG53932.1, EGG53933.1, EGG53934.1, EGG53935.1, EGG53936.1
Mixed, incl. Taxis, and Autotransporter beta-domain superfamily: EGG53931.1, EGG53932.1, EGG53933.1, EGG53934.1, EGG53935.1, EGG53936.1
Mixed, incl. Dipeptidase, and rRNA methylation: EGG53926.1, EGG53927.1, EGG53928.1, EGG53929.1, EGG53930.1
Mostly uncharacterized, incl. MPN domain, and PASTA domain: EGG56803.1, EGG56253.1, EGG56254.1, EGG56255.1, EGG56256.1, EGG56257.1, EGG56260.1, EGG56261.1, EGG56262.1, EGG56263.1, EGG55971.1, EGG55972.1, EGG55974.1, EGG55975.1, EGG55978.1, EGG55979.1, EGG55980.1, EGG55981.1
Mixed, incl. PASTA domain, and DUS-like, FMN-binding domain: EGG56803.1, EGG56253.1, EGG56254.1, EGG56255.1, EGG56256.1, EGG56257.1, EGG55975.1
Mixed, incl. MPN domain, and MIP18 family-like: EGG55971.1, EGG55972.1, EGG55974.1, EGG55978.1, EGG55979.1, EGG55980.1, EGG55981.1
Mostly uncharacterized, incl. Helicase/UvrB, N-terminal, and Iron coordination entity transport: EGG58025.1, EGG56582.1, EGG56583.1, EGG56584.1, EGG56585.1, EGG56586.1, EGG56587.1, EGG56134.1, EGG55561.1, EGG55562.1, EGG55563.1, EGG55228.1, EGG55229.1, EGG55291.1, EGG55175.1, EGG54649.1, EGG54451.1, EGG54452.1, EGG54453.1, EGG54454.1, EGG54455.1, EGG54456.1, EGG54458.1, EGG53949.1, EGG53950.1, EGG53951.1, EGG53952.1, EGG53953.1, EGG53954.1, EGG53955.1, EGG53978.1, EGG53979.1, EGG53208.1, EGG52471.1, EGG52472.1, EGG51980.1, EGG51981.1, EGG51982.1, EGG51983.1, EGG51325.1, EGG50447.1
Mostly uncharacterized, incl. Phage integrase SAM-like domain, and Iron coordination entity transport: EGG58025.1, EGG56582.1, EGG56583.1, EGG56584.1, EGG56585.1, EGG56586.1, EGG56587.1, EGG56134.1, EGG55561.1, EGG55562.1, EGG55563.1, EGG55228.1, EGG55229.1, EGG55291.1, EGG55175.1, EGG54649.1, EGG53949.1, EGG53950.1, EGG53951.1, EGG53952.1, EGG53953.1, EGG53954.1, EGG53955.1, EGG53978.1, EGG53979.1, EGG53208.1, EGG52471.1, EGG52472.1, EGG51980.1, EGG51981.1, EGG51982.1, EGG51983.1, EGG51325.1, EGG50447.1
Mixed, incl. Phage integrase SAM-like domain, and Iron coordination entity transport: EGG58025.1, EGG56134.1, EGG55228.1, EGG55229.1, EGG55291.1, EGG55175.1, EGG54649.1, EGG53949.1, EGG53950.1, EGG53951.1, EGG53952.1, EGG53953.1, EGG53954.1, EGG53955.1, EGG53978.1, EGG53979.1, EGG53208.1, EGG52471.1, EGG52472.1, EGG51980.1, EGG51981.1, EGG51982.1, EGG51983.1, EGG51325.1, EGG50447.1
Mixed, incl. TonB-dependent Receptor Plug Domain, and Vicinal oxygen chelate (VOC) domain: EGG55228.1, EGG55229.1, EGG53949.1, EGG53950.1, EGG53951.1, EGG53952.1, EGG53953.1, EGG53954.1, EGG53955.1, EGG53978.1, EGG53979.1, EGG53208.1, EGG51980.1, EGG51981.1, EGG51982.1, EGG51983.1
Mixed, incl. Thioredoxin-like, and Response to heat: EGG53949.1, EGG53950.1, EGG53951.1, EGG53952.1, EGG53953.1, EGG53954.1, EGG53955.1
